Regulon: WALNUT_00003712 targets
Species: Juglans regia
Database: PlantRegMap
Method: promoter scan with the factor's binding motif, no further support

Genes with the motif in their promoter (189):
WALNUT_00000132, WALNUT_00000306, WALNUT_00000341, WALNUT_00000553, WALNUT_00000581, WALNUT_00000669, WALNUT_00000706, WALNUT_00000746, WALNUT_00000810, WALNUT_00001105, WALNUT_00001407, WALNUT_00001476, WALNUT_00001837, WALNUT_00001838, WALNUT_00001847, WALNUT_00001933, WALNUT_00002338, WALNUT_00002800, WALNUT_00002891, WALNUT_00002943, WALNUT_00003515, WALNUT_00003623, WALNUT_00003624, WALNUT_00003865, WALNUT_00004146,
WALNUT_00004162, WALNUT_00004163, WALNUT_00004616, WALNUT_00004643, WALNUT_00004722, WALNUT_00004934, WALNUT_00004935, WALNUT_00005078, WALNUT_00005887, WALNUT_00006073, WALNUT_00006133, WALNUT_00006379, WALNUT_00006631, WALNUT_00006928, WALNUT_00007061, WALNUT_00007142, WALNUT_00007203, WALNUT_00007212, WALNUT_00007301, WALNUT_00007327, WALNUT_00007395, WALNUT_00007428, WALNUT_00007547, WALNUT_00007698, WALNUT_00007903,
WALNUT_00007914, WALNUT_00008012, WALNUT_00008272, WALNUT_00008969, WALNUT_00009009, WALNUT_00009089, WALNUT_00009180, WALNUT_00009292, WALNUT_00009347, WALNUT_00009421, WALNUT_00009559, WALNUT_00009874, WALNUT_00010441, WALNUT_00010504, WALNUT_00010508, WALNUT_00010624, WALNUT_00010662, WALNUT_00010678, WALNUT_00010847, WALNUT_00010906, WALNUT_00010932, WALNUT_00010941, WALNUT_00011151, WALNUT_00011269, WALNUT_00011856,
WALNUT_00011866, WALNUT_00011905, WALNUT_00012001, WALNUT_00012036, WALNUT_00012083, WALNUT_00012474, WALNUT_00012835, WALNUT_00012982, WALNUT_00013209, WALNUT_00013804, WALNUT_00014038, WALNUT_00014284, WALNUT_00014351, WALNUT_00014668, WALNUT_00014912, WALNUT_00014944, WALNUT_00015267, WALNUT_00015274, WALNUT_00015378, WALNUT_00016098, WALNUT_00016173, WALNUT_00016189, WALNUT_00016469, WALNUT_00016510, WALNUT_00016807,
WALNUT_00016843, WALNUT_00017285, WALNUT_00017381, WALNUT_00017485, WALNUT_00017516, WALNUT_00017790, WALNUT_00018120, WALNUT_00018145, WALNUT_00018455, WALNUT_00018572, WALNUT_00018663, WALNUT_00018803, WALNUT_00018806, WALNUT_00018871, WALNUT_00018914, WALNUT_00018916, WALNUT_00018930, WALNUT_00018969, WALNUT_00019223, WALNUT_00019267, WALNUT_00019283, WALNUT_00019682, WALNUT_00019736, WALNUT_00019760, WALNUT_00019825,
WALNUT_00019827, WALNUT_00020008, WALNUT_00020071, WALNUT_00020193, WALNUT_00020282, WALNUT_00020314, WALNUT_00020415, WALNUT_00020475, WALNUT_00020508, WALNUT_00020549, WALNUT_00020729, WALNUT_00021092, WALNUT_00021224, WALNUT_00021301, WALNUT_00021812, WALNUT_00022035, WALNUT_00022270, WALNUT_00022319, WALNUT_00022865, WALNUT_00023073, WALNUT_00023084, WALNUT_00024087, WALNUT_00024330, WALNUT_00024613, WALNUT_00024968,
WALNUT_00025192, WALNUT_00025197, WALNUT_00025257, WALNUT_00025308, WALNUT_00025352, WALNUT_00025370, WALNUT_00025506, WALNUT_00025520, WALNUT_00025736, WALNUT_00025865, WALNUT_00025926, WALNUT_00025984, WALNUT_00026016, WALNUT_00026149, WALNUT_00026815, WALNUT_00027184, WALNUT_00027207, WALNUT_00027328, WALNUT_00027408, WALNUT_00027551, WALNUT_00028334, WALNUT_00028361, WALNUT_00028697, WALNUT_00029004, WALNUT_00029109,
WALNUT_00029295, WALNUT_00029650, WALNUT_00029705, WALNUT_00029713, WALNUT_00029735, WALNUT_00029831, WALNUT_00030366, WALNUT_00030636, WALNUT_00030640, WALNUT_00030967, WALNUT_00031489, WALNUT_00031817, WALNUT_00032276, WALNUT_00032389
